Organism: Geodermatophilus obscurus DSM 43160. Proteins placed by automatic annotation (unreviewed entries).

Member: D-glycero-beta-D-manno-heptose 1-phosphate adenylyltransferase (EC 2.7.7.70). Genes: Gobs_0461 (D2S626)
  D-glycero-beta-D-manno-heptose 1-phosphate + ATP + H(+) = ADP-D-glycero-beta-D-manno-heptose + diphosphate [RHEA:27465]

Pathway: LPS core biosynthesis (bacterial outer membrane biogenesis) in Geodermatophilus obscurus DSM 43160.
